Phytohormone action > salicylic acid
Allium sativum, MapMan bin assignment (PLAZA 5.0)

Identifier: 11.8
Parent bin: Phytohormone action
Child terms with annotated genes: Phytohormone action > salicylic acid > biosynthesis (1); Phytohormone action > salicylic acid > perception and signal transduction (3); Phytohormone action > salicylic acid > conjugation and degradation (2); Phytohormone action > salicylic acid > transport (1)

Phytohormone action > salicylic acid > biosynthesis (1):
- Asa2G06694

Phytohormone action > salicylic acid > perception and signal transduction (3):
Asa4G00343, Asa4G04245, Asa4G05272

Phytohormone action > salicylic acid > conjugation and degradation (2):
Asa1G00383 Asa1G00384

Phytohormone action > salicylic acid > transport (1):
- Asa5G00845
